One subsystem of EMBL GEMs Massiliomicrobiota timonensis An13, a genome-scale metabolic model of Massiliomicrobiota timonensis An13: 18 reactions and 9 genes.
The model file names no subsystems; reactions are grouped by the subsystem or pathway that their identifiers have in BiGG, VMH, KEGG or MetaCyc, so a group may be only a fragment of its pathway.

- Acetyl-CoA + L-Homoserine <=> CoA + O Acetyl L homoserine in the cytosol. Homoserine O trans acetylase (EC 2.3.1.31), encoded by WP_087357504.1 or WP_087357586.1.
- Hydrogen sulfide + O Acetyl L homoserine => Acetate + H+ + L-Homocysteine in the cytosol. O acetylhomoserine  thiol  lyase (EC 2.5.1.49), encoded by WP_087357504.1 or WP_087359581.1.
- S-Adenosyl-L-homocysteine + H2O <=> Adenosine + L-Homocysteine in the cytosol. Adenosylhomocysteinase (EC 3.3.1.1), no gene assigned.
- 5-Methyltetrahydrofolate + L-Homocysteine => H+ + L-Methionine + 5,6,7,8-Tetrahydrofolate in the cytosol. Methionine synthase (EC 2.1.1.13), encoded by WP_087356931.1 or WP_087356932.1.
- ATP + H2O + L-Methionine => S-Adenosyl-L-methionine + Phosphate + Diphosphate in the cytosol. Methionine adenosyltransferase (EC 2.5.1.6), encoded by WP_087359701.1.
- S-Adenosyl-L-methionine + Cytosine <=> S-Adenosyl-L-homocysteine + H+ + 5-Methylcytosine in the cytosol. Cytosine 5 methyltransferase (EC 2.1.1.37), no gene assigned.
- S-Adenosyl-L-homocysteine + H2O => Adenine + S-Ribosyl-L-homocysteine in the cytosol. S-adenosylhomocysteine nucleosidase (EC 3.2.2.9), encoded by WP_087360047.1.
- S-Ribosyl-L-homocysteine => 4,5-dihydroxy-2,3-pentanedione + L-Homocysteine in the cytosol. S-ribosylhomocysteine cleavage enzyme (EC 4.4.1.21), encoded by WP_087358156.1.
- 4,5-dihydroxy-2,3-pentanedione => (2R,4S)-2-methyl-2,4-dihydroxydihydrofuran-3-one in the cytosol. 4,5-dihydroxy-2,3-pentanedione cyclization (spontaneous), spontaneous (no gene).
- H2O + (2R,4S)-2-methyl-2,4-dihydroxydihydrofuran-3-one => (2R,4S)-2-methyl-2,3,3,4-tetrahydroxytetrahydrofuran in the cytosol. (2R,4S)-2-methyl-2,3,3,4-tetrahydroxytetrahydrofuran synthesis (spontaneous), spontaneous (no gene).
- H2O + L-Methionine => 2-Oxobutanoate + Ammonium + Methanethiol in the cytosol. Methionine g lyase (EC 4.4.1.11), encoded by WP_087359581.1.
- L-Cysteine + O Acetyl L homoserine => Acetate + L-Cystathionine + H+ in the cytosol. Metb1 (EC 2.5.1.48), encoded by WP_087359581.1.
- L-Cystathionine + H2O => 2-Oxobutanoate + L-Cysteine + Ammonium in the cytosol. Cystathionine g lyase (EC 4.4.1.1), encoded by WP_087359581.1.
- L-Cysteine + O-Succinyl-L-homoserine => L-Cystathionine + H+ + Succinate in the cytosol. O-succinylhomoserine lyase (L-cysteine) (EC 2.5.1.48), encoded by WP_087357504.1 or WP_087359581.1.
- L-Cystathionine + H2O => L-Homocysteine + Ammonium + Pyruvate in the cytosol. Cystathionine b-lyase (EC 4.4.1.8), encoded by WP_087359002.1 or WP_087359581.1.
- L-Homoserine + Succinyl-CoA => CoA + O-Succinyl-L-homoserine in the cytosol. Homoserine O-succinyltransferase (EC 2.3.1.46), encoded by WP_087357586.1.
- Hydrogen sulfide + O-Succinyl-L-homoserine => H+ + L-Homocysteine + Succinate in the cytosol. O-succinylhomoserine lyase (H2S) (EC 2.5.1.48), encoded by WP_087357504.1 or WP_087359581.1.
- H2O + O-Succinyl-L-homoserine => 2-Oxobutanoate + H+ + Ammonium + Succinate in the cytosol. O succinylhomoserine lyase  elimination   reversible (EC 4.2.99.9), encoded by WP_087359581.1.

Genes: WP_087360047.1, WP_087357504.1, WP_087359581.1, WP_087359002.1, WP_087357586.1, WP_087359701.1, WP_087356931.1, WP_087356932.1, WP_087358156.1

Subsystem: Methionine Metabolism